Protein ubiquitination in Oryza sativa Japonica Group

Class: Protein modification. Proteins placed by automatic annotation (unreviewed entries).

Other members. Genes: Os07g0625600 (A3BMD4), B7E8J4, B7E9T9, B7EAZ3, B7EB73, B7EBL5, B7EDT0, B7EE80, B7EE97, B7EEE6, B7EF17, B7EHZ6, B7EIB8, B7EID7, B7EIM7, B7EK51, B7ELI9, B7EP74, B7EPK0, B7EPM2, B7EPT4, B7ERF8, B7ERJ5, B7ES68, B7ESN6, B7ESQ6, B7ET55, B7ET70, B7EXK1, B7EXY1, B7EYT1, B7F029, B7F0S9, B7F1A2, B7F1P8, B7F2M2, B7F351, B7F5A8, B7F6D9, B7F6L1, B7F7Z1, B7F8M3, B7F9S0, B7F9S1, B7F9U6, B7F9Y0, B7FA87, B7FAR4, Os01g0780600 (B9ETC4), Os02g0488600 (C7IYS0), Os05g0164200 (C7J214), UPS (G1FC36), Os07g0584200 (Q0D540), Os06g0184500 (Q0DE15), Os06g0140800 (Q0DEQ5), Os06g0113800 (Q0DF60), Os05g0470700 (Q0DHF0), Os02g0594700 (Q0DZW7), Os02g0548700 (Q0E0I9), Os12g0596600 (Q0IM59), Os09g0570000 (Q0IZG9), Os09g0569800 (Q0IZH1), Os09g0266600 (Q0J331), Os08g0110500 (Q0J8I1), Os04g0636500 (Q0J9Q5), Os04g0278000 (Q0JEG7), Os01g0176400 (Q0JQ83), Os03g0767600 (Q10EK0), Os03g0347700 (Q10LI7), Q10MU6, Os03g0275900 (Q10NB2), Os03g0240600 (Q10PB1), Os03g0205700 (Q10Q86), Os12g0636000 (Q2QLM8), Os12g0613250 (Q2QM90), Os12g0583500 (Q2QN08), Os12g0432600 (Q2QSD5), Os12g0277400 (Q2QU07), Os12g0277000 (Q2QU09), Os12g0117600 (Q2QYI7), Os12g0117400 (Q2QYI8), Os11g0118500 (Q2RBA9), Q2RBB0, Os11g0114000 (Q2RBE8), Os11g0106400 (Q2RBM4), Os10g0561500 (Q336S5), Os10g0552400 (Q336U1), Os10g0548700 (Q336U5), Os10g0100500 (Q33BK6), Os11g0703200 (Q53NM8), Os11g0703300 (Q53NN4), Os05g0521500 (Q53WM9), Q5JN05, Os01g0823800 (Q5JN73), Os01g0977600 (Q5JNB3), Os05g0360400 (Q5KQA8), Os01g0901000 (Q5N8V2), Os01g0234900 (Q5NAX7), Os01g0830200 (Q5QLT9), Os06g0155200 (Q5VMB7), Os06g0159900 (Q5VMW9), Os06g0159600 (Q5VMX1), Os06g0159400 (Q5VMX4), Os06g0271600 (Q5VQ46), Os06g0574200 (Q5Z7K5), Os05g0238200 (Q60EU0), Os06g0238200 (Q67VB9), Os06g0238000 (Q67VC1), Os07g0145300 (Q69PW3), Os05g0178000 (Q6AT13), Os02g0539200 (Q6ER82), Os02g0540700 (Q6ETF7), Os09g0275200 (Q6H4D0), Os09g0274800 (Q6H4D4), Os09g0386200 (Q6H593), Os09g0273800 (Q6H5Q8), Os02g0639800 (Q6H7E5), Os05g0468900 (Q6I5R4), osk3 (Q6J4U1), osk2 (Q6J4U2), Os02g0249200 (Q6K506), Os02g0293400 (Q6KAC3), Os08g0481200 (Q6Z250), Os02g0705600 (Q6Z2G6), Os02g0732200 (Q6Z2K3), Os07g0123500 (Q6Z4R8), Os02g0754600 (Q6Z696), Os02g0128800 (Q6Z6Z3), Os02g0692000 (Q6Z8A6), Os02g0225100 (Q6Z8A9), Os08g0563500 (Q6ZBW6), Os02g0690600 (Q6ZGX9), Os03g0723600 (Q75GU4), Os03g0609800 (Q75H87), Os05g0439400 (Q75HW6), Os03g0427900 (Q75I67), Os03g0769400 (Q75KA7), Q7E0X8, Q7E5I3, Os08g0130600 (Q7EZR6), Os07g0259700 (Q7F233), Os01g0123800 (Q7F5V5), Os04g0579700 (Q7X711), Os04g0489800 (Q7X741), Os04g0530500 (Q7X7L7), Os07g0409500 (Q7XAL5), Os07g0659800 (Q7XAM5), Os10g0438100 (Q7XE44), Q7XIJ3, Os04g0477000 (Q7XK42), Os04g0589700 (Q7XLZ8), Os04g0674300 (Q7XQ98), Os04g0686000 (Q7XTM1), Os04g0437300 (Q7XV59), Q84P73, Os08g0162400 (Q84SC7), Os03g0678400 (Q84SW9), Q84VE7, Os08g0375700 (Q8GVW5), Os03g0206700 (Q8H069), Os08g0421850 (Q8H333), Os07g0668800 (Q8H3R1), Os07g0144800 (Q8H5C9), Os07g0624900 (Q8L561), Os07g0625500 (Q8LI46), Os01g0823900 (Q8LRC7), Os01g0213400 (Q94IZ7), Os01g0125000 (Q9AWV2), Os06g0129200 (Q9SNT6), Os03g0294900 (A0A0N7KH34), Os04g0453950 (A0A0N7KJ57), Os04g0584500 (A0A0N7KJK6), Os08g0375500 (A0A0N7KPR9), Os09g0468800 (A0A0N7KQY8), Os12g0570000 (A0A0N7KU87), Os01g0121950 (A0A0P0UXN8), Os01g0125100 (A0A0P0UXQ7), Os01g0125500 (A0A0P0UXR5), Os01g0123700 (A0A0P0UXX3), Os01g0148000 (A0A0P0UY23), Os01g0121900 (A0A0P0UY32), Os01g0148050 (A0A0P0UYQ2), Os01g0229700 (A0A0P0V0T6), Os01g0311100 (A0A0P0V1P8), Os01g0766200 (A0A0P0V8K3), Os01g0830900 (A0A0P0V9X1), Os01g0865700 (A0A0P0VAX7), Os01g0884400 (A0A0P0VBB5), Os02g0101600 (A0A0P0VDK6), Os02g0150800 (A0A0P0VES5), Os02g0215650 (A0A0P0VGD5), Os02g0218600 (A0A0P0VGG2), Os02g0234300 (A0A0P0VGW6), Os02g0665500 (A0A0P0VMV4), Os02g0730050 (A0A0P0VNZ4), Os02g0738200 (A0A0P0VPD2), Os02g0727300 (A0A0P0VPF1), Os02g0820200 (A0A0P0VR97), Os02g0822900 (A0A0P0VRD5), Os03g0101200 (A0A0P0VS27), Os03g0107000 (A0A0P0VS32), Os03g0197600 (A0A0P0VU77), Os03g0201100 (A0A0P0VUB1), Os03g0423700 (A0A0P0VYX0), Os03g0648600 (A0A0P0W0Q7), Os03g0738900 (A0A0P0W2T4), Os04g0348400 (A0A0P0W948), Os04g0373200 (A0A0P0W983), Os04g0418500 (A0A0P0WAA1), Os04g0450400 (A0A0P0WAW5), Os04g0691200 (A0A0P0WGM8), Os05g0152900 (A0A0P0WI27), Os05g0152600 (A0A0P0WI58), Os05g0392000 (A0A0P0WLY1), Os05g0476700 (A0A0P0WNR0), Os06g0222500 (A0A0P0WUQ2), Os06g0248500 (A0A0P0WV49), Os06g0275700 (A0A0P0WV73), Os06g0311300 (A0A0P0WW04), Os06g0480000 (A0A0P0WWN4), Os06g0537300 (A0A0P0WXD1), Os06g0726900 (A0A0P0X147), Os07g0546400 (A0A0P0X7H7), Os07g0587200 (A0A0P0X868), Os07g0625200 (A0A0P0X8X2), Os07g0625400 (A0A0P0X908), Os07g0625300 (A0A0P0X978), Os07g0692900 (A0A0P0XAH7), Os08g0323500 (A0A0P0XEH0), Os08g0415600 (A0A0P0XFL3), Os09g0274400 (A0A0P0XKN1), Os09g0412050 (A0A0P0XN22), Os09g0420900 (A0A0P0XNL8), Os09g0468600 (A0A0P0XPI2), Os10g0548300 (A0A0P0XWV2), Os10g0548850 (A0A0P0XX00), Os11g0118300 (A0A0P0XY52), Os11g0610600 (A0A0P0Y472), Os12g0161100 (A0A0P0Y7A8), Os12g0188500 (A0A0P0Y7W9), Os05g0102600 (A0A5S6R743), A0A5S6RA59, Os01g0311400 (A0A5S6RCJ8), Os09g0378700 (A0A5S6RD13), A0A7U0IYN1
